# Biosynthesis of various plant secondary metabolites - Treponema rectale
KEGG pathway trc00999
Organism: Treponema rectale (Prokaryotes > Bacteria > Spirochaetota > Treponema)
Projected from a reference pathway through KEGG orthologs, so not all of it need apply to this organism.
Class: Metabolism > Biosynthesis of other secondary metabolites

## Reactions
L-Methionine => S-Adenosyl-L-methionine. Orthophosphate + Diphosphate + S-Adenosyl-L-methionine <=> ATP + L-Methionine + H2O (R00177, EC 2.5.1.6). Catalysed by S-adenosylmethionine synthetase: DYE49_00150, DYE49_11020.
cis-beta-D-Glucosyl-2-hydroxycinnamate => cis-2-Hydroxycinnamate. cis-beta-D-Glucosyl-2-hydroxycinnamate + H2O <=> cis-2-Hydroxycinnamate + D-Glucose (R04998, EC 3.2.1.21). Catalysed by beta-glucosidase: DYE49_00415, DYE49_00580, DYE49_01005, DYE49_01710, DYE49_01720, DYE49_02205, DYE49_03240, DYE49_03270, DYE49_03310, DYE49_03315, DYE49_03345, DYE49_04245, DYE49_09045, DYE49_09070, DYE49_09795.
3-Dehydroshikimate => 3,5-Dehydroshikimate. 3-Dehydroshikimate + NADP+ <=> 3,5-Dehydroshikimate + NADPH + H+ (R12885, EC 1.1.1.25). Catalysed by 3-dehydroquinate dehydratase / shikimate dehydrogenase: DYE49_09265.
